A KEGG organism pathway
Organism: Nocardioides panacisoli (Prokaryotes > Bacteria > Actinomycetota > Nocardioides)
Genes are placed on KEGG's reference pathway by orthology. The organism may not use every step.

Reaction sequence 1:
(1) 5-Phospho-alpha-D-ribose 1-diphosphate + L-Glutamine => 5-Phosphoribosylamine. 5-Phosphoribosylamine + Diphosphate + L-Glutamate <=> L-Glutamine + 5-Phospho-alpha-D-ribose 1-diphosphate + H2O (R01072, EC 2.4.2.14). Catalysed by amidophosphoribosyltransferase: purF (KUV85_10900).
(2) 5-Phosphoribosylamine => 5'-Phosphoribosylglycinamide. ATP + 5-Phosphoribosylamine + Glycine <=> ADP + Orthophosphate + 5'-Phosphoribosylglycinamide (R04144, EC 6.3.4.13). Catalysed by phosphoribosylamine---glycine ligase: purD (KUV85_11035).
(3) 5'-Phosphoribosylglycinamide => 5'-Phosphoribosyl-N-formylglycinamide. 10-Formyltetrahydrofolate + 5'-Phosphoribosylglycinamide <=> Tetrahydrofolate + 5'-Phosphoribosyl-N-formylglycinamide (R04325, EC 2.1.2.2). Catalysed by phosphoribosylglycinamide formyltransferase 1: purN (KUV85_09270).
(4) 5'-Phosphoribosyl-N-formylglycinamide => 2-(Formamido)-N1-(5'-phosphoribosyl)acetamidine. ATP + 5'-Phosphoribosyl-N-formylglycinamide + L-Glutamine + H2O <=> ADP + Orthophosphate + 2-(Formamido)-N1-(5'-phosphoribosyl)acetamidine + L-Glutamate (R04463, EC 6.3.5.3). Catalysed by phosphoribosylformylglycinamidine synthase subunit PurS: purS (KUV85_10965); phosphoribosylformylglycinamidine synthase subunit PurQ / glutaminase: purQ (KUV85_10960); phosphoribosylformylglycinamidine synthase subunit PurL: purL (KUV85_10930).
(5) 2-(Formamido)-N1-(5'-phosphoribosyl)acetamidine => Aminoimidazole ribotide. ATP + 2-(Formamido)-N1-(5'-phosphoribosyl)acetamidine <=> ADP + Orthophosphate + Aminoimidazole ribotide (R04208, EC 6.3.3.1). Catalysed by phosphoribosylformylglycinamidine cyclo-ligase: purM (KUV85_10895).
(6) Aminoimidazole ribotide => 5-Carboxyamino-1-(5-phospho-D-ribosyl)imidazole. ATP + Aminoimidazole ribotide + HCO3- <=> ADP + Orthophosphate + 5-Carboxyamino-1-(5-phospho-D-ribosyl)imidazole (R07404, EC 6.3.4.18). Catalysed by 5-(carboxyamino)imidazole ribonucleotide synthase: KUV85_01490.
(7) 5-Carboxyamino-1-(5-phospho-D-ribosyl)imidazole <=> 1-(5-Phospho-D-ribosyl)-5-amino-4-imidazolecarboxylate (R07405, EC 5.4.99.18). Catalysed by 5-(carboxyamino)imidazole ribonucleotide mutase: purE (KUV85_01500).
(8) 1-(5-Phospho-D-ribosyl)-5-amino-4-imidazolecarboxylate <=> 1-(5'-Phosphoribosyl)-5-amino-4-(N-succinocarboxamide)-imidazole. ATP + 1-(5-Phospho-D-ribosyl)-5-amino-4-imidazolecarboxylate + L-Aspartate <=> ADP + Orthophosphate + 1-(5'-Phosphoribosyl)-5-amino-4-(N-succinocarboxamide)-imidazole (R04591, EC 6.3.2.6). Catalysed by phosphoribosylaminoimidazole-succinocarboxamide synthase: KUV85_10975.
(9) 1-(5'-Phosphoribosyl)-5-amino-4-(N-succinocarboxamide)-imidazole <=> 1-(5'-Phosphoribosyl)-5-amino-4-imidazolecarboxamide. 1-(5'-Phosphoribosyl)-5-amino-4-(N-succinocarboxamide)-imidazole <=> Fumarate + 1-(5'-Phosphoribosyl)-5-amino-4-imidazolecarboxamide (R04559, EC 4.3.2.2). Catalysed by adenylosuccinate lyase: purB (KUV85_11020).
(10) 1-(5'-Phosphoribosyl)-5-amino-4-imidazolecarboxamide => 1-(5'-Phosphoribosyl)-5-formamido-4-imidazolecarboxamide. 10-Formyltetrahydrofolate + 1-(5'-Phosphoribosyl)-5-amino-4-imidazolecarboxamide <=> Tetrahydrofolate + 1-(5'-Phosphoribosyl)-5-formamido-4-imidazolecarboxamide (R04560, EC 2.1.2.3). Catalysed by phosphoribosylaminoimidazolecarboxamide formyltransferase / IMP cyclohydrolase: purH (KUV85_09265).
(11) 1-(5'-Phosphoribosyl)-5-formamido-4-imidazolecarboxamide <=> IMP. IMP + H2O <=> 1-(5'-Phosphoribosyl)-5-formamido-4-imidazolecarboxamide (R01127, EC 3.5.4.10). Catalysed by phosphoribosylaminoimidazolecarboxamide formyltransferase / IMP cyclohydrolase: purH.

Reaction sequence 2:
(1) IMP => Xanthosine 5'-phosphate. IMP + NAD+ + H2O <=> Xanthosine 5'-phosphate + NADH + H+ (R01130, EC 1.1.1.205). Catalysed by IMP dehydrogenase: KUV85_09475, guaB (KUV85_09480).
(2) Xanthosine 5'-phosphate => GMP. ATP + Xanthosine 5'-phosphate + Ammonia <=> AMP + Diphosphate + GMP (R01230, EC 6.3.5.2). Catalysed by GMP synthase (glutamine-hydrolysing): guaA (KUV85_09400). Alternatively: ATP + Xanthosine 5'-phosphate + L-Glutamine + H2O <=> AMP + Diphosphate + GMP + L-Glutamate (R01231, EC 6.3.5.2). Catalysed by GMP synthase (glutamine-hydrolysing): guaA.
(3) GMP <=> GDP. ATP + GMP <=> ADP + GDP (R00332, EC 2.7.4.8). Catalysed by guanylate kinase: gmk (KUV85_05765).
(4) GDP <=> GTP. ATP + GDP <=> ADP + GTP (R00330, EC 2.7.4.6). Catalysed by nucleoside-diphosphate kinase: ndk (KUV85_01730).

Reaction sequence 3:
(1) IMP => N6-(1,2-Dicarboxyethyl)-AMP. GTP + IMP + L-Aspartate <=> GDP + Orthophosphate + N6-(1,2-Dicarboxyethyl)-AMP (R01135, EC 6.3.4.4). Catalysed by adenylosuccinate synthase: KUV85_11060.
(2) N6-(1,2-Dicarboxyethyl)-AMP => AMP. N6-(1,2-Dicarboxyethyl)-AMP <=> Fumarate + AMP (R01083, EC 4.3.2.2). Catalysed by adenylosuccinate lyase: purB.
(3) AMP <=> ADP. ATP + AMP <=> 2 ADP (R00127, EC 2.7.4.3). Catalysed by adenylate kinase: KUV85_17440.
(4) ADP <=> ATP. ATP + NDP <=> ADP + Nucleoside triphosphate (R00331, EC 2.7.4.6). Catalysed by nucleoside-diphosphate kinase: ndk.

Reaction sequence 4:
(1) ADP => dADP. dADP + Thioredoxin disulfide + H2O <=> Thioredoxin + ADP (R02017, EC 1.17.4.1). Catalysed by ribonucleoside-diphosphate reductase alpha chain: KUV85_10305.
(2) dADP <=> dATP. ATP + dADP <=> ADP + dATP (R01137, EC 2.7.4.6). Catalysed by nucleoside-diphosphate kinase: ndk.
(3) New starting compound: GDP => dGDP. dGDP + Thioredoxin disulfide + H2O <=> GDP + Thioredoxin (R02019, EC 1.17.4.1). Catalysed by ribonucleoside-diphosphate reductase alpha chain: KUV85_10305.
(4) dGDP <=> dGTP. ATP + dGDP <=> ADP + dGTP (R01857, EC 2.7.4.6). Catalysed by nucleoside-diphosphate kinase: ndk.
(5) New starting compound: CDP => dCDP. dCDP + Thioredoxin disulfide + H2O <=> Thioredoxin + CDP (R02024, EC 1.17.4.1). Catalysed by ribonucleoside-diphosphate reductase alpha chain: KUV85_10305.
(6) dCDP => dCTP. ATP + dCDP <=> ADP + dCTP (R02326, EC 2.7.4.6). Catalysed by nucleoside-diphosphate kinase: ndk.
(7) New starting compound: UDP => dUDP. dUDP + Thioredoxin disulfide + H2O <=> Thioredoxin + UDP (R02018, EC 1.17.4.1). Catalysed by ribonucleoside-diphosphate reductase alpha chain: KUV85_10305.
(8) dUDP => dUTP. ATP + dUDP <=> ADP + dUTP (R02331, EC 2.7.4.6). Catalysed by nucleoside-diphosphate kinase: ndk.

Reaction sequence 5 (genes listed for only part of it):
(1) AMP => IMP. Reaction R00181. No gene is listed for this step.
(2) IMP => Inosine. IMP + H2O <=> Inosine + Orthophosphate (R01126, EC 3.1.3.5). Catalysed by 5'-nucleotidase / UDP-sugar diphosphatase: KUV85_12455.
(3) From the substrate of step 1: AMP => Adenosine. AMP + H2O <=> Adenosine + Orthophosphate (R00183, EC 3.1.3.5). Catalysed by 5'-nucleotidase / UDP-sugar diphosphatase: KUV85_12455.
(4) Adenosine => Inosine. Adenosine + H2O <=> Inosine + Ammonia (R01560, EC 3.5.4.4). Catalysed by adenosine deaminase: KUV85_01275, KUV85_16160; purine-nucleoside/S-methyl-5'-thioadenosine phosphorylase / adenosine deaminase: pgeF (KUV85_03425).
(5) Inosine <=> Hypoxanthine. Inosine + Orthophosphate <=> Hypoxanthine + alpha-D-Ribose 1-phosphate (R01863, EC 2.4.2.1). Catalysed by purine-nucleoside phosphorylase: KUV85_01330; purine-nucleoside/S-methyl-5'-thioadenosine phosphorylase / adenosine deaminase: pgeF.
(6) Hypoxanthine => Xanthine. Reaction R01768 or R01769. No gene is listed for this step.
(7) Xanthine => Urate. Reaction R02103 or R02107. No gene is listed for this step.

Reaction sequence 6 (genes listed for only part of it):
(1) GMP => Guanosine. GMP + H2O <=> Guanosine + Orthophosphate (R01227, EC 3.1.3.5). Catalysed by 5'-nucleotidase / UDP-sugar diphosphatase: KUV85_12455.
(2) Guanosine <=> Guanine. Guanosine + Orthophosphate <=> Guanine + alpha-D-Ribose 1-phosphate (R02147, EC 2.4.2.1). Catalysed by purine-nucleoside phosphorylase: KUV85_01330; purine-nucleoside/S-methyl-5'-thioadenosine phosphorylase / adenosine deaminase: pgeF.
(3) Guanine => Xanthine. Reaction R01676. No gene is listed for this step.
(4) Xanthine => Urate. Reaction R02103 or R02107. No gene is listed for this step.

Further reactions:
  D-Ribose 5-phosphate => 5-Phospho-alpha-D-ribose 1-diphosphate. ATP + D-Ribose 5-phosphate <=> AMP + 5-Phospho-alpha-D-ribose 1-diphosphate (R01049, EC 2.7.6.1). Catalysed by ribose-phosphate pyrophosphokinase: KUV85_10075.
  1-(5'-Phosphoribosyl)-5-amino-4-imidazolecarboxamide <=> 5-Amino-4-imidazolecarboxyamide. 1-(5'-Phosphoribosyl)-5-amino-4-imidazolecarboxamide + Diphosphate <=> 5-Amino-4-imidazolecarboxyamide + 5-Phospho-alpha-D-ribose 1-diphosphate (R04378, EC 2.4.2.7). Catalysed by adenine phosphoribosyltransferase: KUV85_05945.
  Hypoxanthine => IMP. IMP + Diphosphate <=> Hypoxanthine + 5-Phospho-alpha-D-ribose 1-diphosphate (R01132, EC 2.4.2.8). Catalysed by hypoxanthine phosphoribosyltransferase: hpt (KUV85_15545).
  Adenine <=> Deoxyadenosine. Deoxyadenosine + Orthophosphate <=> Adenine + 2-Deoxy-D-ribose 1-phosphate (R02557, EC 2.4.2.1). Catalysed by purine-nucleoside phosphorylase: KUV85_01330.
  dAMP <=> dADP. ATP + dAMP <=> ADP + dADP (R01547, EC 2.7.4.3). Catalysed by adenylate kinase: KUV85_17440.
  dAMP <=> Deoxyadenosine. dAMP + H2O <=> Deoxyadenosine + Orthophosphate (R02088, EC 3.1.3.5). Catalysed by 5'-nucleotidase / UDP-sugar diphosphatase: KUV85_12455.
  Deoxyadenosine => Deoxyinosine. Deoxyadenosine + H2O <=> Deoxyinosine + Ammonia (R02556, EC 3.5.4.4). Catalysed by adenosine deaminase: KUV85_01275, KUV85_16160.
  Deoxyinosine <=> Hypoxanthine. Deoxyinosine + Orthophosphate <=> Hypoxanthine + 2-Deoxy-D-ribose 1-phosphate (R02748, EC 2.4.2.1). Catalysed by purine-nucleoside phosphorylase: KUV85_01330.
  AMP <=> Adenine. AMP + Diphosphate <=> Adenine + 5-Phospho-alpha-D-ribose 1-diphosphate (R00190, EC 2.4.2.7). Catalysed by adenine phosphoribosyltransferase: KUV85_05945.
  Adenosine <=> AMP. ATP + Adenosine <=> ADP + AMP (R00185, EC 2.7.1.20). Catalysed by adenosine kinase: KUV85_03150.
  Adenosine <=> Adenine. Adenosine + Orthophosphate <=> Adenine + alpha-D-Ribose 1-phosphate (R01561, EC 2.4.2.1). Catalysed by purine-nucleoside phosphorylase: KUV85_01330; purine-nucleoside/S-methyl-5'-thioadenosine phosphorylase / adenosine deaminase: pgeF.
  Xanthine => Xanthosine 5'-phosphate. Xanthosine 5'-phosphate + Diphosphate <=> Xanthine + 5-Phospho-alpha-D-ribose 1-diphosphate (R02142, EC 2.4.2.8). Catalysed by hypoxanthine phosphoribosyltransferase: hpt.
  Xanthosine 5'-phosphate => Xanthosine. Xanthosine 5'-phosphate + H2O <=> Xanthosine + Orthophosphate (R02719, EC 3.1.3.5). Catalysed by 5'-nucleotidase / UDP-sugar diphosphatase: KUV85_12455.
  Xanthosine <=> Xanthine. Xanthosine + Orthophosphate <=> Xanthine + alpha-D-Ribose 1-phosphate (R02297, EC 2.4.2.1). Catalysed by purine-nucleoside phosphorylase: KUV85_01330.
  Carbamoyl phosphate => HCO3- + Ammonia. ATP + Ammonia + HCO3- <=> ADP + Carbamoyl phosphate + H2O (R00150, EC 2.7.2.2). Catalysed by carbamate kinase: KUV85_11080.
  ADP => P1,P4-Bis(5'-adenosyl)tetraphosphate. ADP + ATP <=> Orthophosphate + P1,P4-Bis(5'-adenosyl)tetraphosphate (R00126, EC 2.7.7.53). Catalysed by ATP adenylyltransferase: KUV85_06010.
  ATP => 3',5'-Cyclic AMP. ATP <=> 3',5'-Cyclic AMP + Diphosphate (R00089, EC 4.6.1.1). Catalysed by adenylate cyclase: KUV85_01485, KUV85_14265.
  3',5'-Cyclic AMP => AMP. 3',5'-Cyclic AMP + H2O <=> AMP (R00191, EC 3.1.4.53). Catalysed by 3',5'-cyclic-AMP phosphodiesterase: KUV85_15315.
  GMP => IMP. IMP + Ammonia + NADP+ <=> GMP + NADPH + H+ (R01134, EC 1.7.1.7). Catalysed by GMP reductase: KUV85_04890.
  Guanine => GMP. GMP + Diphosphate <=> Guanine + 5-Phospho-alpha-D-ribose 1-diphosphate (R01229, EC 2.4.2.8). Catalysed by hypoxanthine phosphoribosyltransferase: hpt.
  dGTP => dGMP. dGTP + H2O <=> dGMP + Diphosphate (R01855, EC 3.6.1.-). Catalysed by XTP/dITP diphosphohydrolase: rdgB (KUV85_01005).
  dGMP <=> Deoxyguanosine. dGMP + H2O <=> Deoxyguanosine + Orthophosphate (R01968, EC 3.1.3.5). Catalysed by 5'-nucleotidase / UDP-sugar diphosphatase: KUV85_12455.
  dGMP <=> dGDP. ATP + dGMP <=> ADP + dGDP (R02090, EC 2.7.4.8). Catalysed by guanylate kinase: gmk.
  N6-Succino-2-amino-2'-deoxyadenylate => dZMP. N6-Succino-2-amino-2'-deoxyadenylate <=> dZMP + Fumarate (R12851, EC 4.3.2.2). Catalysed by adenylosuccinate lyase: purB.
  dZMP => dZDP. dZMP + ATP <=> dZDP + ADP (R12852, EC 2.7.4.8). Catalysed by guanylate kinase: gmk.
  dZDP => dZTP. dZDP + ATP <=> dZTP + ADP (R12853, EC 2.7.4.6). Catalysed by nucleoside-diphosphate kinase: ndk.
  Deoxyguanosine <=> Guanine. Deoxyguanosine + Orthophosphate <=> Guanine + 2-Deoxy-D-ribose 1-phosphate (R01969, EC 2.4.2.1). Catalysed by purine-nucleoside phosphorylase: KUV85_01330.
  dGTP => Deoxyguanosine. dGTP + H2O <=> Deoxyguanosine + Triphosphate (R01856, EC 3.1.5.1). Catalysed by dGTPase: KUV85_07485.
  GTP => Guanosine 3'-diphosphate 5'-triphosphate. ATP + GTP <=> AMP + Guanosine 3'-diphosphate 5'-triphosphate (R00429, EC 2.7.6.5). Catalysed by GTP diphosphokinase / guanosine-3',5'-bis(diphosphate) 3'-diphosphatase: KUV85_05940.
  Guanosine 3'-diphosphate 5'-triphosphate <=> Guanosine 3',5'-bis(diphosphate). Guanosine 3'-diphosphate 5'-triphosphate + H2O <=> Guanosine 3',5'-bis(diphosphate) + Orthophosphate (R03409, EC 3.6.1.11, 3.6.1.40). Catalysed by exopolyphosphatase / guanosine-5'-triphosphate,3'-diphosphate pyrophosphatase: KUV85_08930, KUV85_15730.
  Guanosine 3',5'-bis(diphosphate) <=> GDP. Guanosine 3',5'-bis(diphosphate) + H2O <=> GDP + Diphosphate (R00336, EC 3.1.7.2). Catalysed by GTP diphosphokinase / guanosine-3',5'-bis(diphosphate) 3'-diphosphatase: KUV85_05940.
  GTP => 3',5'-Cyclic GMP. GTP <=> 3',5'-Cyclic GMP + Diphosphate (R00434, EC 4.6.1.1). Catalysed by adenylate cyclase: KUV85_01485, KUV85_14265.
  IDP <=> ITP. ATP + IDP <=> ADP + ITP (R00722, EC 2.7.4.6). Catalysed by nucleoside-diphosphate kinase: ndk.
  ITP => IMP. ITP + H2O <=> IMP + Diphosphate (R00720, EC 3.6.1.66). Catalysed by XTP/dITP diphosphohydrolase: rdgB.
  XTP => Xanthosine 5'-phosphate. XTP + H2O <=> Xanthosine 5'-phosphate + Diphosphate (R02720, EC 3.6.1.66). Catalysed by XTP/dITP diphosphohydrolase: rdgB.
  dIDP <=> dITP. ATP + dIDP <=> ADP + dITP (R03530, EC 2.7.4.6). Catalysed by nucleoside-diphosphate kinase: ndk.
  dITP => 2'-Deoxyinosine 5'-phosphate. dITP + H2O <=> 2'-Deoxyinosine 5'-phosphate + Diphosphate (R03531, EC 3.6.1.66). Catalysed by XTP/dITP diphosphohydrolase: rdgB.
  Sulfate => Adenylyl sulfate. ATP + Sulfate <=> Diphosphate + Adenylyl sulfate (R00529, EC 2.7.7.4). Catalysed by sulfate adenylyltransferase subunit 1: KUV85_16820; sulfate adenylyltransferase subunit 2: cysD (KUV85_16825); sulfate adenylyltransferase: cysC (KUV85_16850).
  Adenylyl sulfate => P1,P4-Bis(5'-adenosyl)tetraphosphate. Adenylyl sulfate + ATP <=> Sulfate + P1,P4-Bis(5'-adenosyl)tetraphosphate (R01618, EC 2.7.7.53). Catalysed by ATP adenylyltransferase: KUV85_06010.

Compounds on the reference map, across all species:
ATP; ADP; CO2; Ammonia; AMP; GDP; Glycine; DNA; GTP; RNA; Glyoxylate; 3'-Phosphoadenylyl sulfate; Adenosine 3',5'-bisphosphate; Sulfate; L-Glutamine; ITP; Urea; IDP; D-Ribose 5-phosphate; 5-Phospho-alpha-D-ribose 1-diphosphate; IMP; dATP; GMP; Adenine; Carbamoyl phosphate; dADP; Oxalate; Adenosine; Adenylyl sulfate; Guanine; Hypoxanthine; dGTP; HCO3-; Inosine; ADP-ribose; Deoxyguanosine; dAMP; dGDP; dGMP; Urate; Xanthine; Guanosine; Allantoate; Deoxyadenosine; 3',5'-Cyclic AMP; (S)-Ureidoglycolate; alpha-D-Ribose 1-phosphate; Xanthosine 5'-phosphate; XTP; Oxalureate; 3',5'-Cyclic GMP; Guanosine 3',5'-bis(diphosphate); P1,P4-Bis(5'-adenosyl)tetraphosphate; P1,P4-Bis(5'-guanosyl) tetraphosphate; dIDP; dITP; 3'-AMP; Oxamate; Xanthosine; (S)-Ureidoglycine; (R)(-)-Allantoin; (S)-Allantoin; 2',3'-Cyclic AMP; N-Formiminoglycine; 5-Phosphoribosylamine; Aminoimidazole ribotide; Adenosine tetraphosphate; Inosine 5'-tetraphosphate; N6-(1,2-Dicarboxyethyl)-AMP; 5'-Phosphoribosylglycinamide; 5-Amino-4-imidazolecarboxyamide; 5'-Phosphoribosyl-N-formylglycinamide; P1,P4-Bis(5'-xanthosyl) tetraphosphate; Guanosine 3'-diphosphate 5'-triphosphate; 2-(Formamido)-N1-(5'-phosphoribosyl)acetamidine; 1-(5'-Phosphoribosyl)-5-amino-4-imidazolecarboxamide; 1-(5'-Phosphoribosyl)-5-formamido-4-imidazolecarboxamide; 1-(5-Phospho-D-ribosyl)-5-amino-4-imidazolecarboxylate; 1-(5'-Phosphoribosyl)-5-amino-4-(N-succinocarboxamide)-imidazole; 5-Aminoimidazole; Deoxyinosine; Urate-3-ribonucleoside; 5-Ureido-4-imidazole carboxylate; 5-Amino-4-imidazole carboxylate; Acetyl adenylate; Guanosine 3'-phosphate; 2',3'-Cyclic GMP; Imidazolone; 2'-Deoxyinosine 5'-phosphate; P1,P3-Bis(5'-adenosyl) triphosphate; 5'-Benzoylphosphoadenosine; 5'-Butyrylphosphoinosine; 5-Hydroxyisourate; 5-Hydroxy-2-oxo-4-ureido-2,5-dihydro-1H-imidazole-5-carboxylate; 5-Carboxyamino-1-(5-phospho-D-ribosyl)imidazole; N6-Succino-2-amino-2'-deoxyadenylate; dZMP; dZDP; dZTP; 8-Hydroxyadenine; 2,8-Dihydroxyadenine

The pathway described above: Purine metabolism - Nocardioides panacisoli
KEGG pathway npc00230
Class: Metabolism > Nucleotide metabolism

Modules complete in this genome:
  De novo purine biosynthesis, PRPP + glutamine => IMP (M00048)
  Adenine ribonucleotide biosynthesis, IMP => ADP,ATP (M00049)
  Guanine ribonucleotide biosynthesis, IMP => GDP,GTP (M00050)
  PRPP biosynthesis, ribose-5P => PRPP (M00005)

Related pathways:
  Pentose phosphate pathway; Arginine biosynthesis; Alanine, aspartate and glutamate metabolism; Glycine, serine and threonine metabolism; Histidine metabolism; Glyoxylate and dicarboxylate metabolism; Thiamine metabolism; Riboflavin metabolism; Folate biosynthesis
